Organism: Mycena chlorophos. Proteins placed by automatic annotation (unreviewed entries).

Sub-pathway: chorismate from D-erythrose 4-phosphate and phosphoenolpyruvate
Step 1 of 7: 3-deoxy-7-phosphoheptulonate synthase (EC 2.5.1.54). Genes: HMN09_00023900 (A0A146I4J0)
  D-erythrose 4-phosphate + phosphoenolpyruvate + H2O = 7-phospho-2-dehydro-3-deoxy-D-arabino-heptonate + phosphate [RHEA:14717]
Step 6 of 7: 3-phosphoshikimate 1-carboxyvinyltransferase (EC 2.5.1.19); 3-dehydroquinate synthase (EC 4.2.3.4); 3-dehydroquinate dehydratase (EC 4.2.1.10); shikimate dehydrogenase (NADP(+)) (EC 1.1.1.25); shikimate kinase (EC 2.7.1.71). Genes: HMN09_00540100 (A0A8H6TC15)
  3-phosphoshikimate + phosphoenolpyruvate = 5-O-(1-carboxyvinyl)-3-phosphoshikimate + phosphate [RHEA:21256]
  7-phospho-2-dehydro-3-deoxy-D-arabino-heptonate = 3-dehydroquinate + phosphate [RHEA:21968]
  3-dehydroquinate = 3-dehydroshikimate + H2O [RHEA:21096]
  shikimate + NADP(+) = 3-dehydroshikimate + NADPH + H(+) [RHEA:17737]
  shikimate + ATP = 3-phosphoshikimate + ADP + H(+) [RHEA:13121]
Step 7 of 7: chorismate synthase (EC 4.2.3.5). Genes: HMN09_00584300 (A0A8H6T2E7)
  5-O-(1-carboxyvinyl)-3-phosphoshikimate = chorismate + phosphate [RHEA:21020]

Pathway: chorismate biosynthesis (metabolic intermediate biosynthesis) in Mycena chlorophos.
